Pathway: Oxidative phosphorylation - Faecalibacillus intestinalis
KEGG pathway fit00190
Organism: Faecalibacillus intestinalis (Prokaryotes > Bacteria > other Bacillota > Faecalibacillus)
Genes are placed on KEGG's reference pathway by orthology. The organism may not use every step.
Class: Metabolism > Energy metabolism

Genes
  atpA_2 (Fi14EGH31_26330): ATP synthase subunit alpha [K02111; EC 7.1.2.2, 7.2.2.1]
  atpD_2 (Fi14EGH31_26310): ATP synthase subunit beta [K02112; EC 7.1.2.2, 7.2.2.1]
  atpG (Fi14EGH31_26320): ATP synthase gamma chain [K02115]
  atpH (Fi14EGH31_26340): ATP synthase subunit delta [K02113]
  atpC (Fi14EGH31_26300): ATP synthase epsilon chain [K02114]
  atpA2 (Fi14EGH31_26370): ATP synthase subunit a [K02108]
  Fi14EGH31_26350: hypothetical protein [K02109]
  atpE (Fi14EGH31_26360): ATP synthase subunit c [K02110]
  atpA_1 (Fi14EGH31_03060): V-type ATP synthase alpha chain [K02117; EC 7.1.2.2, 7.2.2.1]
  atpB (Fi14EGH31_03070): V-type ATP synthase beta chain [K02118]
  Fi14EGH31_03000: hypothetical protein [K02119]
  atpD_1 (Fi14EGH31_03080): V-type ATP synthase subunit D [K02120]
  Fi14EGH31_03050: hypothetical protein [K02121]
  Fi14EGH31_03040: V-type ATP synthase subunit F [K02122]
  Fi14EGH31_03020: V-type ATP synthase subunit I [K02123]
  Fi14EGH31_03030: hypothetical protein [K02124]
  Fi14EGH31_25110: manganese-dependent inorganic pyrophosphatase [K15986; EC 3.6.1.1]
  ppaX (Fi14EGH31_04280): pyrophosphatase PpaX [K06019; EC 3.6.1.1]
  ppk (Fi14EGH31_21570): polyphosphate kinase [K00937; EC 2.7.4.1]

Modules complete in this genome
  F-type ATPase, prokaryotes and chloroplasts (M00157)
